Threonine biosynthesis in Methylophaga nitratireducenticrescens JAM1

Genome GCF_000260985.4 (Gammaproteobacteria); 2 of 3 orthologous groups present.

- SrkA, Homoserine kinase (COG2334; EC 2.7.1.39): Q7A_RS14775 (WP_014707642.1, 318 aa), Q7A_RS15420 (WP_014708235.1, 420 aa)
  L-homoserine + ATP = O-phospho-L-homoserine + ADP + H(+)
- ThrC, Threonine synthase (COG0498; EC 4.2.3.1): Q7A_RS13600 (WP_014708197.1, 381 aa)
  O-phospho-L-homoserine + H2O = L-threonine + phosphate
Not found in this genome: ThrB (COG0083)
